Organism: Marinobacter salinus. Proteins placed by automatic annotation (unreviewed entries).

Sub-pathway: GMP from XMP (L-Gln route)
Step 1 of 1: GMP synthase (glutamine-hydrolyzing) (EC 6.3.5.2). Genes: guaA (BKP64_04155, A0A1D9GIG9)
  XMP + L-glutamine + ATP + H2O = GMP + L-glutamate + AMP + diphosphate + 2 H(+) [RHEA:11680]

Pathway: GMP biosynthesis (purine metabolism) in Marinobacter salinus.
